A KEGG organism pathway
Organism: Yersinia aleksiciae (Prokaryotes > Bacteria > Enterobacteria > Yersinia)
Derived from the reference map by orthology, which does not show that the pathway is active here.

## Reactions
- Succinate semialdehyde => Succinate. Succinate semialdehyde + NAD+ + H2O <=> Succinate + NADH + H+ (R00713, EC 1.2.1.16). Catalysed by succinate-semialdehyde dehydrogenase / glutarate-semialdehyde dehydrogenase: gabD (ACZ76_06835).
- Succinate semialdehyde => Succinate. Succinate semialdehyde + NADP+ + H2O <=> Succinate + NADPH + H+ (R00714, EC 1.2.1.16, 1.2.1.79). Catalysed by succinate-semialdehyde dehydrogenase / glutarate-semialdehyde dehydrogenase: gabD.
- L-Glutamate <=> Ammonia + 2-Oxoglutarate. L-Glutamate + NADP+ + H2O <=> 2-Oxoglutarate + Ammonia + NADPH + H+ (R00248, EC 1.4.1.13, 1.4.1.4). Catalysed by glutamate dehydrogenase (NADP+): ACZ76_08420; glutamate synthase (NADPH) large chain: gltB (ACZ76_06555); glutamate synthase (NADPH) small chain: ACZ76_06560.
- L-Glutamine + 2-Oxoglutarate => L-Glutamate. 2 L-Glutamate + NADP+ <=> L-Glutamine + 2-Oxoglutarate + NADPH + H+ (R00114, EC 1.4.1.13). Catalysed by glutamate synthase (NADPH) large chain: gltB; glutamate synthase (NADPH) small chain: ACZ76_06560.
- L-Glutamate => L-Glutamine. ATP + L-Glutamate + Ammonia <=> ADP + Orthophosphate + L-Glutamine (R00253, EC 6.3.1.2). Catalysed by glutamine synthetase: glnA (ACZ76_09190).
- L-Glutamine => Ammonia + L-Glutamate. L-Glutamine + H2O <=> L-Glutamate + Ammonia (R00256, EC 3.5.1.2, 6.3.5.5). Catalysed by glutaminase: ACZ76_05355, ACZ76_17500; carbamoyl-phosphate synthase large subunit: carB (ACZ76_12255); carbamoyl-phosphate synthase small subunit: ACZ76_12250.
- L-Glutamine => Carbamoyl phosphate. 2 ATP + L-Glutamine + HCO3- + H2O <=> 2 ADP + Orthophosphate + L-Glutamate + Carbamoyl phosphate (R00575, EC 6.3.5.5). Catalysed by carbamoyl-phosphate synthase large subunit: carB; carbamoyl-phosphate synthase small subunit: ACZ76_12250.
- 2-Oxoglutaramate => 2-Oxoglutarate. 2-Oxoglutaramate + H2O <=> 2-Oxoglutarate + Ammonia (R00269, EC 3.5.1.3). Catalysed by omega-amidase: ACZ76_13580.
- L-Glutamine => D-Glucosamine 6-phosphate. L-Glutamine + D-Fructose 6-phosphate <=> L-Glutamate + D-Glucosamine 6-phosphate (R00768, EC 2.6.1.16). Catalysed by glutamine---fructose-6-phosphate transaminase (isomerizing): ACZ76_08975.
- L-Glutamine => 5-Phosphoribosylamine. 5-Phosphoribosylamine + Diphosphate + L-Glutamate <=> L-Glutamine + 5-Phospho-alpha-D-ribose 1-diphosphate + H2O (R01072, EC 2.4.2.14). Catalysed by amidophosphoribosyltransferase: ACZ76_02625.
- (S)-1-Pyrroline-5-carboxylate <=> L-Glutamate. (S)-1-Pyrroline-5-carboxylate + NAD+ + 2 H2O <=> L-Glutamate + NADH + H+ (R00707, EC 1.2.1.88). Catalysed by RHH-type transcriptional regulator, proline utilization regulon repressor / proline dehydrogenase / delta 1-pyrroline-5-carboxylate dehydrogenase: putA (ACZ76_00870).
- (S)-1-Pyrroline-5-carboxylate <=> L-Glutamate. (S)-1-Pyrroline-5-carboxylate + NADP+ + 2 H2O <=> L-Glutamate + NADPH + H+ (R00708, EC 1.2.1.88). Catalysed by RHH-type transcriptional regulator, proline utilization regulon repressor / proline dehydrogenase / delta 1-pyrroline-5-carboxylate dehydrogenase: putA.
- L-Alanine <=> Pyruvate. L-Alanine + 2-Oxoglutarate <=> Pyruvate + L-Glutamate (R00258, EC 2.6.1.2). Catalysed by alanine-synthesizing transaminase: ACZ76_15485.
- 2-Oxosuccinamate => Oxaloacetate. 2-Oxosuccinamate + H2O <=> Oxaloacetate + Ammonia (R00348, EC 3.5.1.3). Catalysed by omega-amidase: ACZ76_13580.
- L-Aspartate <=> Oxaloacetate. L-Aspartate + 2-Oxoglutarate <=> Oxaloacetate + L-Glutamate (R00355, EC 2.6.1.1). Catalysed by aspartate aminotransferase: ACZ76_16615.
- L-Aspartate => Oxaloacetate. L-Aspartate + H2O + Oxygen <=> Oxaloacetate + Ammonia + Hydrogen peroxide (R00357, EC 1.4.3.16). Catalysed by L-aspartate oxidase: ACZ76_04030.
- L-Aspartate => L-Asparagine. ATP + L-Aspartate + Ammonia <=> AMP + Diphosphate + L-Asparagine (R00483, EC 6.3.1.1). Catalysed by aspartate--ammonia ligase: ACZ76_09050.
- L-Asparagine => L-Aspartate. L-Asparagine + H2O <=> L-Aspartate + Ammonia (R00485, EC 3.5.1.1). Catalysed by L-asparaginase: ansB (ACZ76_16500).
- L-Aspartate => Fumarate. L-Aspartate <=> Fumarate + Ammonia (R00490, EC 4.3.1.1). Catalysed by aspartate ammonia-lyase: aspA (ACZ76_11000).
- L-Aspartate <=> L-Asparagine. ATP + L-Aspartate + L-Glutamine + H2O <=> AMP + Diphosphate + L-Asparagine + L-Glutamate (R00578, EC 6.3.5.4). Catalysed by asparagine synthase (glutamine-hydrolysing): asnB (ACZ76_15025).
- L-Aspartate => N6-(1,2-Dicarboxyethyl)-AMP. GTP + IMP + L-Aspartate <=> GDP + Orthophosphate + N6-(1,2-Dicarboxyethyl)-AMP (R01135, EC 6.3.4.4). Catalysed by adenylosuccinate synthase: ACZ76_11165.
- N6-(1,2-Dicarboxyethyl)-AMP => Fumarate. N6-(1,2-Dicarboxyethyl)-AMP <=> Fumarate + AMP (R01083, EC 4.3.2.2). Catalysed by adenylosuccinate lyase: ACZ76_17425.
- L-Aspartate => N-Carbamoyl-L-aspartate. Carbamoyl phosphate + L-Aspartate <=> Orthophosphate + N-Carbamoyl-L-aspartate (R01397, EC 2.1.3.2). Catalysed by aspartate carbamoyltransferase catalytic subunit: ACZ76_06700; aspartate carbamoyltransferase regulatory subunit: ACZ76_06705.
- L-Aspartate => N-(L-Arginino)succinate. ATP + L-Citrulline + L-Aspartate <=> AMP + Diphosphate + N-(L-Arginino)succinate (R01954, EC 6.3.4.5). Catalysed by argininosuccinate synthase: ACZ76_01530.
- N-(L-Arginino)succinate => Fumarate. N-(L-Arginino)succinate <=> Fumarate + L-Arginine (R01086, EC 4.3.2.1). Catalysed by argininosuccinate lyase: ACZ76_09770.

## Compounds on the reference map, across all species
Ammonia; Pyruvate; L-Glutamate; 2-Oxoglutarate; Oxaloacetate; L-Alanine; Succinate; L-Aspartate; L-Glutamine; Fumarate; L-Asparagine; Citrate; Carbamoyl phosphate; Succinate semialdehyde; 4-Aminobutanoate; D-Glucosamine 6-phosphate; D-Aspartate; N-Carbamoyl-L-aspartate; 2-Oxoglutaramate; N-Acetyl-L-aspartate; 2-Oxosuccinamate; 5-Phosphoribosylamine; N-(L-Arginino)succinate; N6-(1,2-Dicarboxyethyl)-AMP; (S)-1-Pyrroline-5-carboxylate; N-Acetylaspartylglutamate; beta-Citryl-L-glutamate; N-Acetylaspartylglutamylglutamate

Name of this pathway: Alanine, aspartate and glutamate metabolism - Yersinia aleksiciae
KEGG pathway yak00250
Class: Metabolism > Amino acid metabolism

## Related pathways
- Glycolysis / Gluconeogenesis; Citrate cycle (TCA cycle); Arginine biosynthesis; Purine metabolism; Pyrimidine metabolism; Glycine, serine and threonine metabolism; Monobactam biosynthesis; Lysine biosynthesis; Arginine and proline metabolism; Histidine metabolism; beta-Alanine metabolism; Cyanoamino acid metabolism; D-Amino acid metabolism; Glutathione metabolism; Amino sugar and nucleotide sugar metabolism; Pyruvate metabolism; Glyoxylate and dicarboxylate metabolism; Butanoate metabolism; C5-Branched dibasic acid metabolism; Nicotinate and nicotinamide metabolism; Pantothenate and CoA biosynthesis; Porphyrin metabolism; Nitrogen metabolism
